Organism: Aspergillus arachidicola. Proteins placed by automatic annotation (unreviewed entries).

Sub-pathway: dimethylallyl diphosphate from isopentenyl diphosphate
Step 1 of 1: isopentenyl-diphosphate Delta-isomerase (EC 5.3.3.2). Genes: AARAC_011932 (A0A2G7FQK0)
  isopentenyl diphosphate = dimethylallyl diphosphate [RHEA:23284]

Pathway: dimethylallyl diphosphate biosynthesis (isoprenoid biosynthesis) in Aspergillus arachidicola.
